CLINT1
Organism: Homo sapiens

Predicted complexes listed under this subunit:
- CLINT1, NFXL1 [Havugimana2012]
- AP2A2, AP2A1, SLC2A4, AP2S1, CLINT1, AAK1, SLC60A1, SMAP2, STON2, SLC22A12, CCDC32, CYSTM1, BMP2K [hu.MAP2]
- AP2A2, AP2A1, EPS15, AP2S1, AP2B1, CLINT1, ITSN1, AAGAB, ARFGAP1, STON2, CCDC32, NECAP2, ITSN2, EPS15L1 [hu.MAP3]
- AP2A2, AP2A1, EPS15, AP2S1, AP2B1, FCHO2, CLINT1, RALBP1, ITSN1, AAK1, AAGAB, ARFGAP1, NECAP1, REPS2, STON2, AP2M1, REPS1, CCDC32, NECAP2, ITSN2, EPS15L1 [hu.MAP3]
- PJA2, AP2A2, AP2A1, EPS15, NUMB, AP2S1, CLINT1, ITSN1, AAK1, UTP25, SV2A, REXO1, SNX29, STON2, AP2M1, REPS1, AP1S3, CCDC32, KIF13A, BMP2K, GTSE1, ITSN2, CALCOCO1, EPS15L1 [hu.MAP2]